MapMan bin: Protein modification > phosphorylation > TKL protein kinase superfamily > LRR-XIII protein kinase families > protein kinase (LRR-XIIIa)
Species: Cardamine hirsuta
Database: MapMan bin assignment (PLAZA 5.0)
Identifier: 18.4.1.13.1
Parent bin: Protein modification > phosphorylation > TKL protein kinase superfamily > LRR-XIII protein kinase families

Genes assigned to this bin (3):
- CARHR030910
- CARHR072020
- CARHR129840
